Cell division > DNA replication > initiation > MCM8-9 auxiliary complex > component MCM9
Oryza sativa Japonica Group, MapMan bin assignment (MapMan store resource 541)

Identifier: 13.1.2.2.2
Parent bin: Cell division > DNA replication > initiation > MCM8-9 auxiliary complex

Genes assigned to this bin (1):
- LOC4340503 (probable DNA helicase MCM9)
